Organism: Neoundibacterium parvum. Proteins placed by automatic annotation (unreviewed entries).

Sub-pathway: acetoacetate and fumarate from L-phenylalanine
Step 1 of 6: phenylalanine 4-monooxygenase (EC 1.14.16.1). Genes: EJN92_05280 (A0A3Q9BPB3)
  (6R)-L-erythro-5,6,7,8-tetrahydrobiopterin + L-phenylalanine + O2 = (4aS,6R)-4a-hydroxy-L-erythro-5,6,7,8-tetrahydrobiopterin + L-tyrosine [RHEA:20273]
Step 4 of 6: homogentisate 1,2-dioxygenase (EC 1.13.11.5). Genes: hmgA (EJN92_08135, A0A3Q9BQ75)
  homogentisate + O2 = 4-maleylacetoacetate + H(+) [RHEA:15449]

Not placed at a step:
Other members. Genes: fahA (EJN92_08130, A0A3S9HIN8)

Pathway: L-phenylalanine degradation (amino-acid degradation) in Neoundibacterium parvum.
